Purine nucleoside salvage in Desulfatibacillum aliphaticivorans

Class: Purine metabolism. Proteins placed by automatic annotation (unreviewed entries).

Other members. Genes: Dalk_5015 (B8FDQ5)
